A KEGG organism pathway
Organism: Dialister sp. UW_FK_DIAL1_1 (Prokaryotes > Bacteria > other Bacillota > Dialister)
Projected from a reference pathway through KEGG orthologs, so not all of it need apply to this organism.
Only part of this genome's gene assignments is listed here.

[Genes]
rfe (ACFWUL_10135): UDP-GlcNAc:undecaprenyl-phosphate/decaprenyl-phosphate GlcNAc-1-phosphate transferase [K02851; EC 2.7.8.33, 2.7.8.35]

The pathway described above: O-Antigen repeat unit biosynthesis - Dialister sp. UW_FK_DIAL1_1
KEGG pathway diu00542
Class: Metabolism > Glycan biosynthesis and metabolism
